# Naphthalene degradation - Symbiobacterium thermophilum
KEGG pathway sth00626
Organism: Symbiobacterium thermophilum (Prokaryotes > Bacteria > Clostridia > Symbiobacterium)
The steps and any description are KEGG's general ones. This genome's genes are matched to them by orthology.
Class: Metabolism > Xenobiotics biodegradation and metabolism

## Reactions
* 1-Hydroxymethylnaphthalene => 1-Naphthaldehyde. 1-Hydroxymethylnaphthalene + NAD+ <=> 1-Naphthaldehyde + NADH + H+ (R06917, EC 1.1.1.1). Catalysed by alcohol dehydrogenase: STH2049.
* (2-Naphthyl)methanol => 2-Naphthaldehyde. (2-Naphthyl)methanol + NAD+ <=> 2-Naphthaldehyde + NADH + H+ (R06927, EC 1.1.1.1). Catalysed by alcohol dehydrogenase: STH2049.
